Lysine biosynthesis in Alkalitalea saponilacus SCBZ-SP2

Genome GCF_002201795.1 (Bacteroidota); 10 of 12 orthologous groups present.

- MetL1, Aspartate kinase (COG0527; EC 2.7.2.4): CDL62_RS01900 (WP_079557202.1, 809 aa), CDL62_RS04115 (WP_079558375.1, 416 aa), CDL62_RS05235 (WP_079556163.1, 436 aa)
  L-aspartate + ATP = 4-phospho-L-aspartate + ADP
- Asd, Aspartate-semialdehyde dehydrogenase (COG0136; EC 1.2.1.11): CDL62_RS09365 (WP_079558239.1, 336 aa)
  L-aspartate 4-semialdehyde + phosphate + NADP(+) = 4-phospho-L-aspartate + NADPH + H(+)
- DapA, 4-hydroxy-tetrahydrodipicolinate synthase (COG0329; EC 4.3.3.7): CDL62_RS03500 (WP_079557617.1, 296 aa)
  L-aspartate 4-semialdehyde + pyruvate = (2S,4S)-4-hydroxy-2,3,4,5-tetrahydrodipicolinate + H2O + H(+)
- DapB, 4-hydroxy-tetrahydrodipicolinate reductase (COG0289; EC 1.17.1.8): CDL62_RS17865 (WP_079557813.1, 238 aa)
  (1) (S)-2,3,4,5-tetrahydrodipicolinate + NAD(+) + H2O = (2S,4S)-4-hydroxy-2,3,4,5-tetrahydrodipicolinate + NADH + H(+). (2) (S)-2,3,4,5-tetrahydrodipicolinate + NADP(+) + H2O = (2S,4S)-4-hydroxy-2,3,4,5-tetrahydrodipicolinate + NADPH + H(+)
- DapD, Tetrahydrodipicolinate N-succinyltransferase (COG2171; EC 2.3.1.117): CDL62_RS07445 (WP_079557112.1, 268 aa)
  (S)-2,3,4,5-tetrahydrodipicolinate + succinyl-CoA + H2O = (S)-2-succinylamino-6-oxoheptanedioate + CoA
- AbgB, N-acetyldiaminopimelate deacetylase (COG1473; EC 3.5.1.47): CDL62_RS02475 (WP_079557984.1, 399 aa)
  N-acetyl-(2S,6S)-2,6-diaminopimelate + H2O = (2S,6S)-2,6-diaminopimelate + acetate
- DapF, Diaminopimelate epimerase (COG0253; EC 5.1.1.7): CDL62_RS14185 (WP_079558894.1, 263 aa)
  (2S,6S)-2,6-diaminopimelate = meso-2,6-diaminopimelate
- LysA, Diaminopimelate decarboxylase (COG0019; EC 4.1.1.20): CDL62_RS00460 (WP_079558623.1, 380 aa), CDL62_RS05230 (WP_079556164.1, 384 aa)
  meso-2,6-diaminopimelate + H(+) = L-lysine + CO2
- LysX, LysW-2-aminoadipate ligase (COG0189; EC 6.3.2.43): CDL62_RS17295 (WP_079557922.1, 483 aa)
  [amino-group carrier protein]-C-terminal-L-glutamate + L-2-aminoadipate + ATP = [amino-group carrier protein]-C-terminal-N-(1,4-dicarboxybutan-1-yl)-L-glutamine + ADP + phosphate + H(+)
- Saccharopine reductase, EC 1.5.1.10 (COG1748): CDL62_RS00450 (WP_079558621.1, 397 aa)
Not found in this genome: ARO8 (COG1167), Lys2b (COG3320)
